AGORA2 Gorillibacterium timonense CSUR P2011: Tryptophan metabolism
Organism: Gorillibacterium timonense CSUR P2011
8 reactions and 7 genes.
Reactions are grouped by the subsystem they have in other AGORA2 strains.

reaction | equation | compartment | EC | gene rule | PMID
anthranilate synthase | chorismate + L-glutamine -> anthranilate + L-glutamate + H+ + Pyruvate | cytoplasm | 4.1.3.27 | BN2684_RS19855 and BN2684_RS02090 | -
anthranilate phosphoribosyltransferase | anthranilate + 5-Phospho-alpha-D-ribose 1-diphosphate -> Diphosphate + N-(5-Phospho-D-ribosyl)anthranilate | cytoplasm | 2.4.2.18 | BN2684_RS19860 | -
phosphoribosylanthranilate isomerase | N-(5-Phospho-D-ribosyl)anthranilate <-> 1-(2-Carboxyphenylamino)-1-deoxy-D-ribulose 5-phosphate | cytoplasm | 5.3.1.24 | BN2684_RS19870 | -
indole-3-glycerol-phosphate synthase | 1-(2-Carboxyphenylamino)-1-deoxy-D-ribulose 5-phosphate + H+ -> C-(3-Indolyl)-glycerol 3-phosphate + CO2 + H2O | cytoplasm | 4.1.1.48 | BN2684_RS19865 | -
tryptophan synthase (indoleglycerol phosphate) | C-(3-Indolyl)-glycerol 3-phosphate + L-serine -> Glyceraldehyde 3-phosphate + H2O + L-tryptophan | cytoplasm | 4.2.1.20 | BN2684_RS19875 and BN2684_RS19880 | -
(1S,2R)-1-C-(indol-3-yl)glycerol 3-phosphate | C-(3-Indolyl)-glycerol 3-phosphate <-> Glyceraldehyde 3-phosphate + Indole | cytoplasm | 4.2.1.20 | BN2684_RS19875 and BN2684_RS19880 | -
tryptophan synthase (indole) | Indole + L-serine -> H2O + L-tryptophan | cytoplasm | 4.2.1.122, 4.2.1.20 | BN2684_RS19875 and BN2684_RS19880 | -
anthranilate synthase 2 | chorismate + Ammonium -> anthranilate + H2O + H+ + Pyruvate | cytoplasm | 4.1.3.27 | BN2684_RS19855 and BN2684_RS02090 | -